# Cyanoamino acid metabolism - Streptococcus lactarius
KEGG pathway slat00460
Organism: Streptococcus lactarius (Prokaryotes > Bacteria > Bacilli > Streptococcus)
Derived from the reference map by orthology, which does not show that the pathway is active here.
Class: Metabolism > Metabolism of other amino acids

Reactions
- L-Aspartate => L-Asparagine. ATP + L-Aspartate + Ammonia <=> AMP + Diphosphate + L-Asparagine (R00483, EC 6.3.1.1). Catalysed by aspartate--ammonia ligase: J4854_02955.
- L-Asparagine => L-Aspartate. L-Asparagine + H2O <=> L-Aspartate + Ammonia (R00485, EC 3.5.1.1). Catalysed by L-asparaginase: J4854_08470.
- Glycine <=> L-Serine. 5,10-Methylenetetrahydrofolate + Glycine + H2O <=> Tetrahydrofolate + L-Serine (R00945, EC 2.1.2.1). Catalysed by glycine hydroxymethyltransferase: J4854_01885, J4854_05790.
